MapMan bin: Redox homeostasis > low-molecular-weight scavengers > glutathione metabolism > glutathione degradation
Species: Arabidopsis thaliana
Database: MapMan bin assignment (Mercator4 X4, Ensembl Plants 39)
Identifier: 10.3.3.2
Parent bin: Redox homeostasis > low-molecular-weight scavengers > glutathione metabolism
Child terms with annotated genes: Redox homeostasis > low-molecular-weight scavengers > glutathione metabolism > glutathione degradation > gamma-glutamyl cyclotransferase (2); Redox homeostasis > low-molecular-weight scavengers > glutathione metabolism > glutathione degradation > oxoprolinase (1)

Redox homeostasis > low-molecular-weight scavengers > glutathione metabolism > glutathione degradation > gamma-glutamyl cyclotransferase (2):
AT4G31290, AT5G26220

Redox homeostasis > low-molecular-weight scavengers > glutathione metabolism > glutathione degradation > oxoprolinase (1):
- OXP1 (oxoprolinase 1)
